Fatty acid synthesis in Nocardia mikamii NBRC 108933
Subsystem of EMBL GEMs Nocardia mikamii NBRC 108933, a genome-scale metabolic model of Nocardia mikamii NBRC 108933. It holds 3 reactions and 2 genes.
The model file names no subsystems; reactions are grouped by the subsystem or pathway that their identifiers have in BiGG, VMH, KEGG or MetaCyc, so a group may be only a fragment of its pathway.

1. B-ketoacyl synthetase (octadecanoate), EC 2.3.1.41
   Acetyl-CoA + 23 H+ + 8 Malonyl-CoA + 16 NADPH → 8 CO2 + 9 CoA + 7 H2O + 16 NADP+ + Octadecanoate (n-C18:0)  (cytosol)
   Genes: WP_062995040.1 and WP_063002435.1

2. B-ketoacyl synthetase (n-C18:1)
   Acetyl-CoA + 22 H+ + 8 Malonyl-CoA + 15 NADPH → 8 CO2 + 9 CoA + 7 H2O + 15 NADP+ + Octadecenoate (n-C18:1)  (cytosol)
   Genes: WP_062995040.1 and WP_063002435.1

3. B-ketoacyl synthetase (n-C16:1)
   Acetyl-CoA + 19 H+ + 7 Malonyl-CoA + 13 NADPH → 7 CO2 + 8 CoA + 6 H2O + Hexadecenoate (n-C16:1) + 13 NADP+  (cytosol)
   Genes: WP_062995040.1 and WP_063002435.1